EMBL GEMs Loktanella sediminum DSM 28715: Glycolysis / Gluconeogenesis
Organism: Loktanella sediminum DSM 28715
16 reactions and 20 genes.
The model file names no subsystems; reactions are grouped by the subsystem or pathway that their identifiers have in BiGG, VMH, KEGG or MetaCyc, so a group may be only a fragment of its pathway.

reaction | equation | compartment | EC | gene rule | PMID
Enolase | D-Glycerate 2-phosphate ⇌ H2O + Phosphoenolpyruvate | cytosol | 4.2.1.11 | WP_072898868.1 | -
Pyruvate kinase | ADP + H+ + Phosphoenolpyruvate → ATP + Pyruvate | cytosol | 2.7.1.40 | WP_072899611.1 or WP_072901777.1 | -
Fructose-bisphosphate aldolase | D-Fructose 1,6-bisphosphate ⇌ Dihydroxyacetone phosphate + Glyceraldehyde 3-phosphate | cytosol | 4.1.2.13 | WP_072899602.1 or WP_072901975.1 | -
Triose-phosphate isomerase | Dihydroxyacetone phosphate ⇌ Glyceraldehyde 3-phosphate | cytosol | 5.3.1.1 | WP_072898761.1 or WP_072899601.1 | -
Glyceraldehyde-3-phosphate dehydrogenase | Glyceraldehyde 3-phosphate + NAD+ + Phosphate ⇌ 3-Phospho-D-glyceroyl phosphate + H+ + NADH | cytosol | 1.2.1.59 | WP_072898960.1 or WP_072898962.1 | -
Glyceraldehyde-3-phosphate dehydrogenase (NAD(P)+) (phosphorylating) | 3-Phospho-D-glyceroyl phosphate + H+ + NADPH → Glyceraldehyde 3-phosphate + NADP+ + Phosphate | cytosol | 1.2.1.59 | WP_072898960.1 or WP_072898962.1 | -
Phosphoglycerate kinase | 3-Phospho-D-glycerate + ATP ⇌ 3-Phospho-D-glyceroyl phosphate + ADP | cytosol | 2.7.2.3 | WP_072899601.1 | -
Fructose-bisphosphatase | D-Fructose 1,6-bisphosphate + H2O → D-Fructose 6-phosphate + Phosphate | cytosol | 3.1.3.11 | WP_072899890.1 | -
Glucose-6-phosphate isomerase | D-Glucose 6-phosphate ⇌ D-Fructose 6-phosphate | cytosol | 5.3.1.9 | WP_072899571.1 | -
Glycine-cleavage complex | NAD+ + Dihydrolipolprotein → H+ + NADH + Lipoylprotein | cytosol | 1.8.1.4 | WP_072902672.1 | -
Hexokinase (D-glucose:ATP) | ATP + D-Glucose → ADP + D-Glucose 6-phosphate + H+ | cytosol | 2.7.1.2 | WP_072899555.1 or WP_072902243.1 | -
PEPCK re | GTP + Oxaloacetate → CO2 + GDP + Phosphoenolpyruvate | cytosol | 4.1.1.32 | WP_072901813.1 | -
Phosphoglycerate mutase | D-Glycerate 2-phosphate ⇌ 3-Phospho-D-glycerate | cytosol | 5.4.2.12 | WP_072898768.1 or WP_072901910.1 or WP_072902927.1 | -
Glycogen phosphorylase | Glycogen + Phosphate → D-Glucose 1-phosphate | cytosol | - | - | -
Glucose-1-phosphate adenylyltransferase | ATP + D-Glucose 1-phosphate + H+ → ADPglucose + Diphosphate | cytosol | 2.7.7.27 | WP_072900975.1 | -
Glycogen synthase (ADPGlc) | ADPglucose → ADP + Glycogen + H+ | cytosol | 2.4.1.21 | WP_083526222.1 | -

Genes: WP_072898868.1, WP_072899602.1, WP_072901975.1, WP_072899890.1, WP_072898960.1, WP_072898962.1, WP_072902672.1, WP_083526222.1, WP_072900975.1, WP_072899555.1, WP_072902243.1, WP_072901813.1, WP_072899571.1, WP_072899601.1, WP_072898768.1, WP_072901910.1, WP_072902927.1, WP_072899611.1, WP_072901777.1, WP_072898761.1